# Phenylalanine metabolism - Chenggangzhangella methanolivorans
KEGG pathway cmet00360
Organism: Chenggangzhangella methanolivorans (Prokaryotes > Bacteria > Alphaproteobacteria > Chenggangzhangella)
The steps and any description are KEGG's general ones. This genome's genes are matched to them by orthology.
Only part of this genome's gene assignments is listed here.
Class: Metabolism > Amino acid metabolism

Reactions
- 2-Hydroxy-2,4-pentadienoate => 4-Hydroxy-2-oxopentanoate. 2-Hydroxy-2,4-pentadienoate + H2O <=> 4-Hydroxy-2-oxopentanoate (R02601, EC 4.2.1.80). Catalysed by 2-keto-4-pentenoate hydratase: K6K41_04755.
- 2-(1,2-Epoxy-1,2-dihydrophenyl)acetyl-CoA <=> 2-Oxepin-2(3H)-ylideneacetyl-CoA (R09837, EC 5.3.3.18). Catalysed by 2-(1,2-epoxy-1,2-dihydrophenyl)acetyl-CoA isomerase: K6K41_23305.
- 3-Oxo-5,6-dehydrosuberyl-CoA => 5-Carboxy-2-pentenoyl-CoA. 3-Oxo-5,6-dehydrosuberyl-CoA + CoA <=> 5-Carboxy-2-pentenoyl-CoA + Acetyl-CoA (R09839, EC 2.3.1.223). Catalysed by 2-(1,2-epoxy-1,2-dihydrophenyl)acetyl-CoA isomerase: K6K41_23305.
- 5-Carboxy-2-pentenoyl-CoA => (3S)-3-Hydroxyadipyl-CoA. 5-Carboxy-2-pentenoyl-CoA + H2O <=> (3S)-3-Hydroxyadipyl-CoA (R06942, EC 4.2.1.17). Catalysed by enoyl-CoA hydratase: K6K41_14160.
- Phenylpyruvate <=> L-Phenylalanine. L-Phenylalanine + 2-Oxoglutarate <=> Phenylpyruvate + L-Glutamate (R00694, EC 2.6.1.1, 2.6.1.9). Catalysed by aspartate aminotransferase: K6K41_21935; histidinol-phosphate aminotransferase: K6K41_16510.
- Phenylacetaldehyde <=> Phenylacetic acid. Phenylacetaldehyde + NAD+ + H2O <=> Phenylacetic acid + NADH + H+ (R02536, EC 1.2.1.39). Catalysed by phenylacetaldehyde dehydrogenase: K6K41_13330.
- D-Phenylalanine <=> Phenylpyruvate. D-Phenylalanine + 2-Oxoglutarate <=> Phenylpyruvate + D-Glutamate (R01582, EC 2.6.1.21). Catalysed by D-alanine transaminase: K6K41_00540.
- 2-Phenylacetamide => Phenylacetic acid. 2-Phenylacetamide + H2O <=> Phenylacetic acid + Ammonia (R02540, EC 3.5.1.4). Catalysed by amidase: K6K41_00180, K6K41_02465.
- L-Phenylalanine => 2-Phenylacetamide. L-Phenylalanine + Oxygen <=> 2-Phenylacetamide + CO2 (R00698, EC 1.11.1.21). Catalysed by catalase-peroxidase: katG (K6K41_18675).
- Phenethylamine <=> Phenylacetaldehyde. Phenethylamine + Oxygen + H2O <=> Phenylacetaldehyde + Ammonia + Hydrogen peroxide (R02613, EC 1.4.3.4). Catalysed by monoamine oxidase: K6K41_03800.
